L-leucine biosynthesis in Lebetimonas natsushimae

Class: Amino-acid biosynthesis. Proteins placed by automatic annotation (unreviewed entries).

Sub-pathway: L-leucine from 3-methyl-2-oxobutanoate
Step 1 of 4: 2-isopropylmalate synthase (EC 2.3.3.13). Genes: leuA (LNAT_P1616, A0A292YIB3)
  3-methyl-2-oxobutanoate + acetyl-CoA + H2O = (2S)-2-isopropylmalate + CoA + H(+) [RHEA:21524]
Step 2 of 4: 3-isopropylmalate dehydratase (EC 4.2.1.33). Genes: leuD (LNAT_P0602, A0A292YB42), leuC (LNAT_P1656, A0A292YIK2)
  (2R,3S)-3-isopropylmalate = (2S)-2-isopropylmalate [RHEA:32287]
Step 3 of 4: 3-isopropylmalate dehydrogenase (EC 1.1.1.85). Genes: leuB (LNAT_P0601, A0A292YCX5)
  (2R,3S)-3-isopropylmalate + NAD(+) = 4-methyl-2-oxopentanoate + CO2 + NADH [RHEA:32271]
Step 4 of 4: branched-chain-amino-acid transaminase (EC 2.6.1.42). Genes: ilvE (LNAT_P0945, A0A292YD85)
  L-isoleucine + 2-oxoglutarate = (S)-3-methyl-2-oxopentanoate + L-glutamate [RHEA:24801]
  L-valine + 2-oxoglutarate = 3-methyl-2-oxobutanoate + L-glutamate [RHEA:24813]
  L-leucine + 2-oxoglutarate = 4-methyl-2-oxopentanoate + L-glutamate [RHEA:18321]
